MapMan bin: Cellular respiration > oxidative phosphorylation > ATP synthase complex > assembly
Species: Zea mays
Database: MapMan bin assignment (PLAZA 5.0)
Identifier: 2.4.6.3
Parent bin: Cellular respiration > oxidative phosphorylation > ATP synthase complex
Child terms with annotated genes: Cellular respiration > oxidative phosphorylation > ATP synthase complex > assembly > chaperone (ATP10) (6); Cellular respiration > oxidative phosphorylation > ATP synthase complex > assembly > chaperone (ATP11) (1); Cellular respiration > oxidative phosphorylation > ATP synthase complex > assembly > chaperone (ATP12) (1)

Cellular respiration > oxidative phosphorylation > ATP synthase complex > assembly > chaperone (ATP10) (6):
Zm00001eb350410, LOC103640988, LOC100282465, Zm00001eb137350, Zm00001eb229280, Zm00001eb228200

Cellular respiration > oxidative phosphorylation > ATP synthase complex > assembly > chaperone (ATP11) (1):
LOC100217299

Cellular respiration > oxidative phosphorylation > ATP synthase complex > assembly > chaperone (ATP12) (1):
LOC100282414
